EMBL GEMs Bacillus anthracis str Ames: Reactions with no subsystem
Organism: Bacillus anthracis str Ames
20 reactions and 19 genes.

- 4-Carboxymuconolactone => CO2 + H+ + 5-Oxo-4,5-dihydrofuran-2-acetate in the cytosol. 4 carboxymuconolactone decarboxylase (EC 4.1.1.44), no gene assigned.
- L-Glutamate + Mercaptopyruvate => 2-Oxoglutarate + L-Cysteine in the cytosol. Cysteine transaminase irreversible (EC 2.6.1.3), encoded by NP_846133.1.
- 2 Reduced glutathione + S-Sulfo-L-cysteine <=> L-Cysteine + Oxidized glutathione + H+ + Sulfite in the cytosol. SCYSSL, no gene assigned.
- L-Cysteine + O-Succinyl-L-homoserine => H+ + Succinate + L Cystathionine in the cytosol. O succinylhomoserine lyase  L cysteine, encoded by NP_846705.1.
- H2O + L Cystathionine => 2-Oxobutanoate + L-Cysteine + Ammonium in the cytosol. Cystathionine g lyase, encoded by NP_846819.1.
- 0.000215957 10-Formyltetrahydrofolate + 0.497466 L-Alanine + 0.000215957 S-Adenosyl-L-methionine + 0.286451 L-Arginine + 0.233442 L-Asparagine + 0.233442 L-Aspartate + 52.4155 ATP + 0.00504062 Calcium + 0.00504062 Chloride + 0.000557809 Coenzyme A + 9.68419e-05 Co2+ + 0.129292 CTP + 0.000686609 Cu2+ + 0.0886878 L-Cysteine + 0.0253397 DATP + 0.0261638 DCTP + 0.0261638 DGTP + 0.0253397 DTTP + 0.000215957 Flavin adenine dinucleotide oxidized + 0.00650293 Fe2+ + 0.00756142 Fe3+ + 0.254849 L-Glutamine + 0.254849 L-Glutamate + 0.59329 Glycine + 0.208303 GTP + 47.0666 H2O + 0.0917461 L-Histidine + 0.281354 L-Isoleucine + 0.189029 Potassium + 0.436303 L-Leucine + 0.332324 L-Lysine + 0.148832 L-Methionine + 0.00840103 Magnesium + 0.000215957 5,10-Methylenetetrahydrofolate + 0.000669178 Mn2+ + 9.68419e-05 Menaquinol 8 + 0.00177318 Nicotinamide adenine dinucleotide + 0.000432883 Nicotinamide adenine dinucleotide phosphate + 0.179414 L-Phenylalanine + 0.214074 L-Proline + 0.000215957 Pyridoxal 5'-phosphate + 0.000215957 Riboflavin + 0.208977 L-Serine + 0.004201 Sulfate + 0.000215957 5,6,7,8-Tetrahydrofolate + 0.000215957 Thiamine diphosphate + 0.245675 L-Threonine + 0.0550478 L-Tryptophan + 0.133541 L-Tyrosine + 0.0968419 Undecaprenyl-diphospho-N-acetylmuramoyl-(N-acetylglucosamine)-L-ala-D-glu-meso-2,6-diaminopimeloyl-D-ala-D-ala + 0.139553 UTP + 0.409798 L-Valine + 0.000330231 Zinc => 52.2462 ADP + 52.2462 H+ + 52.242 Phosphate + 0.749462 Diphosphate in the cytosol. Biomass reaction, no gene assigned.
- H2O + L Cystathionine => L-Homocysteine + Ammonium + Pyruvate in the cytosol. Cystathionine b lyase, encoded by NP_846706.1.
- L-Homocysteine + L-Serine => H2O + L Cystathionine in the cytosol. Cystathionine b synthase, encoded by NP_846820.1.
- (S)-3-Hydroxydodecanoyl-CoA <=> H2O + Trans Dodec 2 enoyl CoA in the cytosol. 3 hydroxyacyl CoA dehydratase  3 hydroxydodecanoyl CoA, encoded by NP_844919.1 or NP_846967.1.
- Reduced FMN + Nicotinamide adenine dinucleotide phosphate => FMN + H+ + Nicotinamide adenine dinucleotide phosphate - reduced in the cytosol. NAD(P)H-flavin oxidoreductase (EC 1.5.1.39), encoded by NP_844662.1.
- Oxidized glutathione + 2 H2O <=> 2 Reduced glutathione + Hydrogen peroxide in the extracellular space. Glutathione peroxidase, encoded by NP_844517.1.
- Acetoacetyl-CoA + H+ + Nicotinamide adenine dinucleotide - reduced <=> Nicotinamide adenine dinucleotide + S 3 Hydroxybutyryl CoA in the cytosol. 3 hydroxyacyl CoA dehydrogenase  acetoacetyl CoA, encoded by NP_847428.1 or NP_847744.1.
- S 3 Hydroxybutyryl CoA <=> Crotonoyl-CoA + H2O in the cytosol. 3 hydroxyacyl CoA dehydratase  3 hydroxybutanoyl CoA, encoded by NP_844919.1 or NP_846967.1.
- Acetoacetyl-CoA + Acetyl-CoA + H2O => Coenzyme A + H+ + Hydroxymethylglutaryl CoA in the cytosol. Hydroxymethylglutaryl CoA synthase (ir) (EC 2.3.3.10), no gene assigned.
- 5-Formamido-1-(5-phospho-D-ribosyl)imidazole-4-carboxamide => H2O + IMP in the cytosol. IMP cyclohydrolase (EC 3.5.4.10), encoded by NP_842848.1.
- (S)-2-Acetolactate + H+ + Nicotinamide adenine dinucleotide phosphate - reduced => (R)-2,3-Dihydroxy-3-methylbutanoate + Nicotinamide adenine dinucleotide phosphate in the cytosol. Acetohydroxy acid isomeroreductase (EC 1.1.1.86), encoded by NP_843876.1 or NP_844269.1.
- Coenzyme A + Nicotinamide adenine dinucleotide + 2R 2 Methyl 3 oxopropanoate => CO2 + Nicotinamide adenine dinucleotide - reduced + Propanoyl-CoA in the cytosol. Methylmalonate semialdehyde dehydrogenase, encoded by NP_844885.1.
- Nicotinate D-ribonucleotide + Diphosphate <=> H+ + Nicotinate + 5-Phospho-alpha-D-ribose 1-diphosphate in the cytosol. Nicotinate phosphoribosyltransferase, encoded by NP_843129.1.
- 3-Phospho-D-glyceroyl phosphate + ADP <=> 3-Phospho-D-glycerate + ATP in the cytosol. Phosphoglycerate kinase, encoded by NP_847541.1.
- 3-Phospho-D-glycerate <=> D-Glycerate 2-phosphate in the cytosol. Phosphoglycerate mutase (EC 5.4.2.12), encoded by NP_846382.1 or NP_847539.1.

Genes: NP_846133.1, NP_846819.1, NP_846706.1, NP_846820.1, NP_844919.1, NP_846967.1, NP_844662.1, NP_844517.1, NP_847428.1, NP_847744.1, NP_842848.1, NP_843876.1, NP_844269.1, NP_844885.1, NP_843129.1, NP_847541.1, NP_846382.1, NP_847539.1, NP_846705.1